Organism: Oryza sativa Japonica Group
Source: PlantRegMap

Genes with the motif in their promoter (729):
LOC_Os03g08000, LOC_Os06g29060, LOC_Os12g19680, LOC_Os07g39140, LOC_Os12g01280, LOC_Os05g07470, LOC_Os11g03120, LOC_Os04g32690, LOC_Os02g56810, LOC_Os01g71440, LOC_Os04g08450, LOC_Os05g16010, LOC_Os10g35300, LOC_Os11g40420, LOC_Os04g54910, LOC_Os04g07070, LOC_Os02g21390, LOC_Os03g39240, LOC_Os12g30810, LOC_Os04g25880, LOC_Os01g41590, LOC_Os02g51200, LOC_Os12g20090, LOC_Os05g22880, LOC_Os10g01590,
LOC_Os12g34100, LOC_Os09g17750, LOC_Os06g48665, LOC_Os01g22520, LOC_Os08g34879, LOC_Os11g25910, LOC_Os08g27290, LOC_Os09g29920, LOC_Os06g05690, LOC_Os09g13040, LOC_Os04g08796, LOC_Os03g25400, LOC_Os05g08020, LOC_Os02g36530, LOC_Os01g37960, LOC_Os07g20560, LOC_Os03g61700, LOC_Os03g25850, LOC_Os10g10100, LOC_Os09g22110, LOC_Os05g43020, LOC_Os12g03180, LOC_Os10g24310, LOC_Os04g16290, LOC_Os01g07930,
LOC_Os01g09960, LOC_Os12g02750, LOC_Os08g24800, LOC_Os10g05088, LOC_Os03g40030, LOC_Os02g48420, LOC_Os01g47540, LOC_Os12g42064, LOC_Os04g45560, LOC_Os08g37580, LOC_Os01g57990, LOC_Os02g47605, LOC_Os04g06130, LOC_Os05g39680, LOC_Os04g39110, LOC_Os03g49480, LOC_Os03g43800, LOC_Os02g49920, LOC_Os07g16770, LOC_Os03g02970, LOC_Os04g06190, LOC_Os08g45200, LOC_Os01g34030, LOC_Os07g30600, LOC_Os12g40690,
LOC_Os01g03464, LOC_Os08g15760, LOC_Os05g36170, LOC_Os01g28770, LOC_Os05g30070, LOC_Os01g24360, LOC_Os02g34740, LOC_Os12g37540, LOC_Os10g11500, LOC_Os08g13570, LOC_Os05g12150, LOC_Os04g41070, LOC_Os03g10950, LOC_Os02g37410, LOC_Os01g72250, LOC_Os05g37900, LOC_Os05g22670, LOC_Os08g43630, LOC_Os07g47790, LOC_Os08g16390, LOC_Os05g02200, LOC_Os05g04000, LOC_Os09g12270, LOC_Os08g33520, LOC_Os05g14390,
LOC_Os03g58320, LOC_Os04g39660, LOC_Os07g43460, LOC_Os10g34910, LOC_Os06g32220, LOC_Os10g25770, LOC_Os04g23990, LOC_Os07g08990, LOC_Os03g15080, LOC_Os10g13340, LOC_Os01g27620, LOC_Os08g13430, LOC_Os03g26280, LOC_Os04g57900, LOC_Os01g40140, LOC_Os02g49350, LOC_Os02g34610, LOC_Os03g38130, LOC_Os04g52380, LOC_Os11g01900, LOC_Os05g03310, LOC_Os02g29520, LOC_Os05g48140, LOC_Os06g34290, LOC_Os05g28930,
LOC_Os06g09000, LOC_Os05g25880, LOC_Os03g60600, LOC_Os06g04370, LOC_Os04g31000, LOC_Os12g27040, LOC_Os07g20880, LOC_Os01g18700, LOC_Os06g50360, LOC_Os06g38320, LOC_Os11g17730, LOC_Os02g15770, LOC_Os04g33060, LOC_Os05g23050, LOC_Os09g03750, LOC_Os10g15390, LOC_Os03g07830, LOC_Os08g05900, LOC_Os02g36845, LOC_Os08g24280, LOC_Os12g18200, LOC_Os10g23100, LOC_Os06g16070, LOC_Os03g26070, LOC_Os02g42400,
LOC_Os04g32490, LOC_Os05g16020, LOC_Os11g09010, LOC_Os06g27440, LOC_Os01g70490, ChrUn.fgenesh.gene.49, LOC_Os05g13490, LOC_Os09g18594, LOC_Os07g05680, LOC_Os11g01910, LOC_Os11g19000, LOC_Os02g18110, LOC_Os04g34150, LOC_Os01g20780, LOC_Os07g16100, LOC_Os03g04430, LOC_Os12g27220, LOC_Os02g12120, LOC_Os02g02200, LOC_Os02g20600, LOC_Os04g51460, LOC_Os05g03330, LOC_Os08g12590, LOC_Os06g20230, LOC_Os11g47432,
LOC_Os06g22300, LOC_Os10g25020, LOC_Os12g07840, LOC_Os07g05170, LOC_Os12g12750, LOC_Os07g39070, LOC_Os10g18410, LOC_Os01g29820, LOC_Os07g43780, LOC_Os09g11520, LOC_Os01g44240, LOC_Os02g57540, LOC_Os04g32750, LOC_Os04g49140, LOC_Os01g50950, LOC_Os02g18890, LOC_Os01g19720, LOC_Os02g38420, LOC_Os03g22270, LOC_Os10g03120, LOC_Os05g50960, LOC_Os10g10230, LOC_Os11g25420, LOC_Os09g03070, LOC_Os09g35530,
LOC_Os07g31990, LOC_Os01g60170, LOC_Os07g40560, LOC_Os10g03190, LOC_Os10g02930, LOC_Os09g38110, LOC_Os04g31540, LOC_Os03g40020, LOC_Os04g40930, LOC_Os04g16880, LOC_Os02g46260, LOC_Os04g34170, LOC_Os02g56560, LOC_Os08g05880, LOC_Os07g48760, LOC_Os06g25730, LOC_Os01g60770, LOC_Os06g47260, LOC_Os08g24010, LOC_Os07g17260, LOC_Os02g07350, LOC_Os06g14970, LOC_Os01g22760, LOC_Os01g04710, LOC_Os03g24980,
LOC_Os08g30200, LOC_Os11g12470, LOC_Os07g24290, LOC_Os11g09660, BZIP39, LOC_Os12g39060, LOC_Os02g38910, LOC_Os10g42470, LOC_Os08g41500, LOC_Os02g04050, LOC_Os01g05850, LOC_Os10g01970, LOC_Os07g19160, LOC_Os12g24460, LOC_Os10g06270, LOC_Os07g10730, LOC_Os07g16710, LOC_Os06g02740, LOC_Os04g21570, LOC_Os06g05010, LOC_Os06g39515, LOC_Os02g49570, LOC_Os06g21590, LOC_Os08g08540, LOC_Os04g33010,
LOC_Os06g01460, LOC_Os03g38804, LOC_Os01g59040, LOC_Os02g49360, LOC_Os06g04300, LOC_Os07g23050, LOC_Os03g56170, LOC_Os03g37000, LOC_Os10g14040, LOC_Os09g28880, LOC_Os02g12130, LOC_Os08g35330, LOC_Os12g03860, LOC_Os03g52640, LOC_Os05g32440, LOC_Os05g46370, LOC_Os11g22770, LOC_Os12g34510, LOC_Os08g36050, LOC_Os06g29830, LOC_Os01g25910, LOC_Os07g47180, LOC_Os08g02880, LOC_Os08g14195, LOC_Os03g24640,
LOC_Os12g25500, LOC_Os07g02580, LOC_Os12g26080, LOC_Os01g19400, LOC_Os01g35670, LOC_Os08g07390, LOC_Os07g45700, LOC_Os05g14620, LOC_Os04g06090, LOC_Os05g37680, LOC_Os02g29900, LOC_Os06g13510, LOC_Os08g44670, LOC_Os04g24998, LOC_Os06g46995, LOC_Os03g03080, LOC_Os03g19340, LOC_Os05g19980, LOC_Os08g43380, LOC_Os05g13670, LOC_Os03g31360, LOC_Os03g44460, LOC_Os03g41850, LOC_Os06g16200, LOC_Os08g35730,
LOC_Os04g01990, LOC_Os08g44390, LOC_Os04g28830, LOC_Os01g53830, LOC_Os10g21160, LOC_Os10g18590, LOC_Os01g63400, LOC_Os02g49560, LOC_Os05g11820, LOC_Os12g32810, LOC_Os02g15950, LOC_Os10g03000, LOC_Os03g18970, LOC_Os12g07980, LOC_Os01g17040, LOC_Os10g06260, LOC_Os10g32630, LOC_Os04g35620, LOC_Os07g46280, LOC_Os06g08130, LOC_Os03g14290, LOC_Os01g37110, LOC_Os03g20080, LOC_Os03g23890, LOC_Os08g35080,
LOC_Os07g47970, LOC_Os04g20870, LOC_Os12g24350, LOC_Os09g04680, LOC_Os10g17070, LOC_Os07g42440, LOC_Os01g27370, LOC_Os03g24970, LOC_Os07g11430, LOC_Os06g08700, LOC_Os01g49910, LOC_Os09g32090, LOC_Os06g47690, LOC_Os12g29030, LOC_Os04g05580, LOC_Os08g02520, LOC_Os02g06960, LOC_Os05g20250, LOC_Os12g33950, LOC_Os07g25450, LOC_Os01g41930, LOC_Os06g25700, LOC_Os04g01950, LOC_Os01g10280, LOC_Os03g33172,
LOC_Os05g12720, LOC_Os04g06244, LOC_Os03g07100, LOC_Os11g09650, LOC_Os03g24410, LOC_Os12g30520, LOC_Os01g64170, LOC_Os05g20820, LOC_Os12g25000, LOC_Os07g12030, LOC_Os06g32530, LOC_Os10g03210, LOC_Os07g15050, LOC_Os04g56780, LOC_Os08g23390, LOC_Os06g16810, LOC_Os04g07360, LOC_Os09g38450, LOC_Os04g18400, LOC_Os07g42430, LOC_Os07g27620, LOC_Os04g25960, LOC_Os11g02760, LOC_Os01g47635, LOC_Os01g06220,
LOC_Os10g04480, LOC_Os02g16970, LOC_Os07g18450, LOC_Os02g35960, LOC_Os09g09270, LOC_Os06g21900, LOC_Os06g26060, LOC_Os03g07090, LOC_Os06g19520, LOC_Os07g25430, LOC_Os12g03120, LOC_Os06g28570, LOC_Os05g03934, LOC_Os01g17250, LOC_Os10g39060, LOC_Os10g31110, LOC_Os11g02774, LOC_Os08g32600, LOC_Os11g30040, LOC_Os04g15560, LOC_Os10g06710, LOC_Os10g17320, LOC_Os07g48602, LOC_Os10g27380, LOC_Os01g63660,
LOC_Os05g23170, LOC_Os04g45760, LOC_Os07g45870, LOC_Os01g46580, LOC_Os06g08440, LOC_Os03g07950, LOC_Os01g24400, LOC_Os09g31300, LOC_Os05g16740, LOC_Os06g02555, LOC_Os02g34430, LOC_Os04g35490, LOC_Os12g40160, LOC_Os10g21790, LOC_Os06g31720, LOC_Os05g12590, LOC_Os03g47730, LOC_Os08g20000, LOC_Os06g51510, LOC_Os07g47320, LOC_Os01g59360, LOC_Os03g01250, LOC_Os04g06120, LOC_Os01g49050, LOC_Os07g31430,
LOC_Os01g18810, LOC_Os04g24160, LOC_Os09g11530, LOC_Os07g44110, LOC_Os03g55200, LOC_Os06g15020, LOC_Os11g15220, LOC_Os08g09700, LOC_Os09g13180, LOC_Os02g10180, LOC_Os01g18220, LOC_Os02g52040, LOC_Os11g31450, LOC_Os06g16850, LOC_Os08g41100, LOC_Os01g74590, LOC_Os03g01430, LOC_Os05g31630, LOC_Os08g27910, LOC_Os01g09220, LOC_Os02g41790, LOC_Os03g33930, LOC_Os09g23840, LOC_Os11g10580, LOC_Os04g51220,
LOC_Os01g62510, LOC_Os07g19090, LOC_Os11g28580, LOC_Os03g60710, LOC_Os12g39920, LOC_Os11g18620, LOC_Os09g23320, LOC_Os12g25520, LOC_Os01g62690, LOC_Os04g47059, LOC_Os08g07660, LOC_Os09g29170, LOC_Os01g29740, LOC_Os04g35480, LOC_Os02g18070, LOC_Os02g37120, LOC_Os05g29790, LOC_Os09g17120, LOC_Os01g55770, LOC_Os06g05990, LOC_Os02g58139, LOC_Os03g46430, LOC_Os01g74610, LOC_Os10g17020, LOC_Os05g17160,
LOC_Os05g28260, LOC_Os04g56110, LOC_Os08g05870, LOC_Os01g23970, LOC_Os04g38042, LOC_Os04g02300, LOC_Os01g62600, LOC_Os05g18410, LOC_Os01g54950, LOC_Os02g31200, LOC_Os05g31580, LOC_Os08g23050, LOC_Os01g32740, LOC_Os12g27670, LOC_Os01g57470, LOC_Os06g23010, LOC_Os11g41430, LOC_Os03g06280, LOC_Os12g40660, LOC_Os12g34140, LOC_Os08g25530, LOC_Os12g35940, LOC_Os02g11030, LOC_Os01g59050, LOC_Os02g28850,
LOC_Os05g48240, LOC_Os05g20440, LOC_Os04g55620, LOC_Os11g25970, LOC_Os04g39090, LOC_Os09g16560, LOC_Os07g33420, LOC_Os05g35850, LOC_Os03g60460, LOC_Os05g42080, LOC_Os11g29510, LOC_Os02g16370, LOC_Os10g34290, LOC_Os08g45060, LOC_Os10g31490, LOC_Os02g15594, LOC_Os01g01520, LOC_Os03g38800, LOC_Os03g07994, LOC_Os01g28882, LOC_Os04g22920, LOC_Os11g03460, LOC_Os08g01870, LOC_Os01g65460, LOC_Os08g17610,
LOC_Os01g21960, LOC_Os07g02940, LOC_Os08g05910, LOC_Os03g61570, LOC_Os11g31310, LOC_Os12g05990, LOC_Os10g14980, LOC_Os01g60640, LOC_Os04g53170, LOC_Os06g13610, LOC_Os07g49114, LOC_Os03g43340, LOC_Os05g03510, LOC_Os06g19090, LOC_Os03g60340, LOC_Os06g40960, LOC_Os11g03920, LOC_Os11g40720, LOC_Os09g38429, LOC_Os05g34790, LOC_Os04g14860, LOC_Os01g49390, LOC_Os11g01850, LOC_Os06g15800, LOC_Os02g25320,
LOC_Os05g03750, LOC_Os08g25010, LOC_Os07g39620, LOC_Os09g07660, LOC_Os01g29180, LOC_Os08g11740, LOC_Os11g01920, LOC_Os01g51240, LOC_Os01g67620, LOC_Os02g44190, LOC_Os05g42130, LOC_Os07g47370, LOC_Os07g05750, LOC_Os02g20630, LOC_Os10g09070, LOC_Os08g45120, LOC_Os04g33880, LOC_Os05g37800, LOC_Os07g26040, LOC_Os01g48980, LOC_Os04g02280, LOC_Os03g63380, LOC_Os12g22230, LOC_Os10g01790, LOC_Os12g22360,
LOC_Os08g16130, LOC_Os05g20080, LOC_Os02g12730, LOC_Os12g12765, LOC_Os09g12410, LOC_Os01g36490, LOC_Os05g21100, LOC_Os06g49900, LOC_Os07g48870, LOC_Os03g31510, LOC_Os06g05640, LOC_Os10g19000, LOC_Os04g28310, LOC_Os11g36970, LOC_Os02g19680, LOC_Os03g01160, LOC_Os06g19460, LOC_Os11g08990, LOC_Os04g06420, LOC_Os05g28600, LOC_Os05g04470, LOC_Os04g35750, LOC_Os05g23140, LOC_Os02g25110, LOC_Os06g28124,
HKT1;1, LOC_Os10g11290, LOC_Os11g18044, LOC_Os06g21830, LOC_Os04g12430, LOC_Os04g08250, LOC_Os06g20080, LOC_Os09g23334, LOC_Os03g36270, LOC_Os12g06380, LOC_Os09g24550, LOC_Os12g30770, LOC_Os11g22110, LOC_Os07g44420, LOC_Os01g09580, LOC_Os01g61490, LOC_Os10g20540, LOC_Os09g28130, LOC_Os02g56820, LOC_Os09g09070, LOC_Os02g33130, LOC_Os01g37790, LOC_Os04g33970, LOC_Os03g09810, LOC_Os07g39150,
LOC_Os04g45890, LOC_Os02g57200, LOC_Os03g40460, LOC_Os02g21269, LOC_Os05g25990, LOC_Os05g06890, LOC_Os02g11960, LOC_Os12g22380, LOC_Os01g13350, LOC_Os12g19210, LOC_Os10g30800, LOC_Os05g50160, LOC_Os07g32050, LOC_Os01g54740, LOC_Os02g57980, ChrSy.fgenesh.gene.59, LOC_Os04g39670, LOC_Os09g13640, LOC_Os02g24380, LOC_Os05g05560, LOC_Os08g05520, LOC_Os01g56940, LOC_Os08g41780, LOC_Os02g36540, LOC_Os07g35150,
LOC_Os09g36410, LOC_Os10g09970, LOC_Os09g03900, LOC_Os11g01842, LOC_Os12g42370, LOC_Os06g02710, LOC_Os09g29890, LOC_Os02g53380, LOC_Os07g11440, LOC_Os04g29590, LOC_Os09g11230, LOC_Os01g46340, LOC_Os11g02820, LOC_Os12g34050, LOC_Os01g21530, LOC_Os10g29250, LOC_Os10g09510, LOC_Os04g12639, LOC_Os10g19030, LOC_Os07g18840, LOC_Os03g29230, LOC_Os10g14210, LOC_Os06g49910, LOC_Os11g44780, LOC_Os02g25940,
LOC_Os10g20430, LOC_Os12g03650, LOC_Os06g44010, SPO11-1, LOC_Os11g04850, LOC_Os11g39370, LOC_Os03g44880, LOC_Os01g71460, LOC_Os12g08050, LOC_Os01g47220, LOC_Os11g08040, LOC_Os03g32150, LOC_Os08g15030, LOC_Os05g24220, LOC_Os02g02970, LOC_Os02g39220, LOC_Os06g16060, LOC_Os08g24980, LOC_Os06g02460, LOC_Os01g72290, LOC_Os01g08460, LOC_Os11g09880, LOC_Os10g17390, LOC_Os06g07941, LOC_Os08g10690,
LOC_Os03g55470, LOC_Os06g37120, LOC_Os06g19300, LOC_Os02g37020, LOC_Os06g03360, LOC_Os03g16400, LOC_Os07g14850, LOC_Os03g58600, LOC_Os11g26170, LOC_Os07g42890, LOC_Os08g12050, LOC_Os04g30940, LOC_Os01g56270, LOC_Os02g18515, LOC_Os02g56500, LOC_Os11g37260, LOC_Os08g26760, LOC_Os05g45930, LOC_Os06g08041, LOC_Os03g26490, LOC_Os02g52410, LOC_Os05g18900, LOC_Os03g24470, LOC_Os08g05240, LOC_Os04g02050,
LOC_Os05g40470, LOC_Os03g53140, LOC_Os03g64230, LOC_Os10g05870

Regulon: LOC_Os02g57790 targets
